Nr1i3
Organism: Mus musculus (translated from human by orthology)
Identifier: O35627
Protein name: Nuclear receptor subfamily 1 group I member 3

Regulation collected from pathway and interaction resources:
- Rxra (Retinoic acid receptor RXR-alpha) activates Nr1i3 [BioGRID, HINT, HPRD, SignaLink3; PMID 12130689, 8114692, 15610735, 15888456, 19682433, 11027630, 23331499]
- Nr0b2 (Nuclear receptor subfamily 0 group B member 2) activates (majority of sources) or inhibits Nr1i3 [HPRD, SIGNOR, SignaLink3; PMID 14963109, 8650544, 9773978, 15000748, 23331499]
- Prkca acts on Nr1i3 [PhosphoSite, iPTMnet; PMID 19858220, 21873423, 28265001, 29133527]
- Signalling regulators without a cited paper, each activates Nr1i3: Nr3c1 [Wang]
- Nr3c1 (Glucocorticoid receptor) induces transcription of Nr1i3 [DoRothEA-A, FANTOM4, GEREDB, HTRI, HTRIdb, DoRothEA confidence A; PMID 12511605, 15382119, 16608920, 19630272]
- Elk1 (ETS domain-containing protein Elk-1) induces transcription of Nr1i3 [NTNU.Curated; PMID 19302787]
- Rara (Retinoic acid receptor alpha) induces transcription of Nr1i3 [DoRothEA-A, HTRI, HTRIdb, TRRUST, DoRothEA confidence A; PMID 20211151]
- Srf (Serum response factor) induces transcription of Nr1i3 [NTNU.Curated; PMID 8455631]
- Phosphorylation at Thr48 by Prkca [PhosphoSite]
- Binding partners, no direction known: Chd9 [HPRD, SPIKE; PMID 16554032, 17145710]; Ncoa1 [HINT, HPRD, Lit-BM-17; PMID 15610735, 33961781, 15572376, 15604093, 26186194]; Psmc5 [HINT, Lit-BM-17; PMID 8603043, 15604093]